EMBL GEMs Dactylosporangium aurantiacum NRRL B 8018: Histidine metabolism
Organism: Dactylosporangium aurantiacum NRRL B 8018
16 reactions and 20 genes.
The model file names no subsystems; reactions are grouped by the subsystem or pathway that their identifiers have in BiGG, VMH, KEGG or MetaCyc, so a group may be only a fragment of its pathway.

reaction | equation | compartment | EC | gene rule | PMID
Allantoate amidinohydrolase  reversible | Allantoate + H2O <=> (-)-Ureidoglycolate + Urea | cytosol | 3.5.3.4 | WP_033361174.1 or WP_081971685.1 | -
Phosphoribosylpyrophosphate synthetase | ATP + Alpha-D-Ribose 5-phosphate <=> AMP + H+ + 5-Phospho-alpha-D-ribose 1-diphosphate | cytosol | 2.7.6.1 | WP_033358313.1 or WP_033359048.1 | -
ATP phosphoribosyltransferase | ATP + 5-Phospho-alpha-D-ribose 1-diphosphate => Diphosphate + 1-(5-Phosphoribosyl)-ATP | cytosol | 2.4.2.17 | WP_033356862.1 | -
Phosphoribosyl-ATP pyrophosphatase | H2O + 1-(5-Phosphoribosyl)-ATP => H+ + Diphosphate + 1-(5-Phosphoribosyl)-AMP | cytosol | 3.6.1.31 | WP_033356861.1 | -
Phosphoribosyl-AMP cyclohydrolase | H2O + 1-(5-Phosphoribosyl)-AMP => 1-(5-Phosphoribosyl)-5-[(5-phosphoribosylamino)methylideneamino]imidazole-4-carboxamide | cytosol | 3.5.4.19 | WP_081970115.1 | -
1-(5-phosphoribosyl)-5-[(5-phosphoribosylamino)methylideneamino)imidazole-4-carboxamide isomerase | 1-(5-Phosphoribosyl)-5-[(5-phosphoribosylamino)methylideneamino]imidazole-4-carboxamide <=> 5-[(5-phospho-1-deoxyribulos-1-ylamino)methylideneamino]-1-(5-phosphoribosyl)imidazole-4-carboxamide | cytosol | 5.3.1.16 | WP_033356613.1 | -
Imidazole-glycerol-3-phosphate synthase | L-Glutamine + 5-[(5-phospho-1-deoxyribulos-1-ylamino)methylideneamino]-1-(5-phosphoribosyl)imidazole-4-carboxamide => 5-Amino-1-(5-Phospho-D-ribosyl)imidazole-4-carboxamide + D-erythro-1-(Imidazol-4-yl)glycerol 3-phosphate + L-Glutamate + H+ | cytosol | 4.1.3.- | WP_033356615.1 | -
Imidazoleglycerol-phosphate dehydratase | D-erythro-1-(Imidazol-4-yl)glycerol 3-phosphate => H2O + 3-(Imidazol-4-yl)-2-oxopropyl phosphate | cytosol | 4.2.1.19 | WP_033356607.1 | -
Histidinol-phosphate transaminase | L-Glutamate + 3-(Imidazol-4-yl)-2-oxopropyl phosphate => 2-Oxoglutarate + L-Histidinol phosphate | cytosol | 2.6.1.9 | WP_033356606.1 or WP_033363192.1 or WP_033364097.1 | -
Histidinol-phosphatase | H2O + L-Histidinol phosphate => L-Histidinol + Phosphate | cytosol | 3.1.3.15 | WP_033358431.1 or WP_052387413.1 | -
Histidinol dehydrogenase | H2O + L-Histidinol + 2 NAD+ => 3 H+ + L-Histidine + 2 NADH | cytosol | 1.1.1.23 | WP_033356605.1 | -
Histidase r | L-Histidine => Ammonium + Urocanate | cytosol | 4.3.1.3 | WP_033365981.1 | -
Urocanase | H2O + Urocanate => 4-Imidazolone-5-propanoate | cytosol | 4.2.1.49 | WP_033365970.1 | -
Imidazolonepropionase | H2O + 4-Imidazolone-5-propanoate => H+ + N-Formimidoyl-L-glutamate | cytosol | 3.5.2.7 | WP_033365976.1 | -
FORGLUIH | 2 H+ + H2O + N-Formimidoyl-L-glutamate => Ammonia + N-Formyl-L-glutamate | cytosol | 3.5.3.13 | WP_052388344.1 | -
N-Formyl-L-glutamate amidohydrolase | H2O + N-Formyl-L-glutamate => Formate + L-Glutamate + 2 H+ | cytosol | 3.5.1.68 | - | -

Genes: WP_033361174.1, WP_081971685.1, WP_033356862.1, WP_052388344.1, WP_033365981.1, WP_033356605.1, WP_033358431.1, WP_052387413.1, WP_033356606.1, WP_033363192.1, WP_033364097.1, WP_033356615.1, WP_033356607.1, WP_033365976.1, WP_081970115.1, WP_033356861.1, WP_033356613.1, WP_033358313.1, WP_033359048.1, WP_033365970.1